A KEGG organism pathway
Organism: Fuerstiella marisgermanici (Prokaryotes > Bacteria > Planctomycetota > Fuerstiella)
Projected from a reference pathway through KEGG orthologs, so not all of it need apply to this organism.

Reaction sequence 1:
(1) GDP-mannose => GDP-4-dehydro-6-deoxy-D-mannose. GDP-mannose <=> GDP-4-dehydro-6-deoxy-D-mannose + H2O (R00888, EC 4.2.1.47). Catalysed by GDPmannose 4,6-dehydratase: gmd_1 (Fuma_05611), gmd_2 (Fuma_05612).
(2) GDP-4-dehydro-6-deoxy-D-mannose => GDP-L-fucose. GDP-L-fucose + NADP+ <=> GDP-4-dehydro-6-deoxy-D-mannose + NADPH + H+ (R05692, EC 1.1.1.271). Catalysed by GDP-L-fucose synthase: fcl (Fuma_05613).

Reaction sequence 2 (genes listed for only part of it):
(1) D-Ribulose 5-phosphate <=> D-Arabinose 5-phosphate. D-Arabinose 5-phosphate <=> D-Ribulose 5-phosphate (R01530, EC 5.3.1.13). Catalysed by arabinose-5-phosphate isomerase: kdsD (Fuma_02738).
(2) D-Arabinose 5-phosphate => 3-Deoxy-D-manno-octulosonate 8-phosphate. 3-Deoxy-D-manno-octulosonate 8-phosphate + Orthophosphate <=> Phosphoenolpyruvate + D-Arabinose 5-phosphate + H2O (R03254, EC 2.5.1.55). Catalysed by 2-dehydro-3-deoxyphosphooctonate aldolase (KDO 8-P synthase): kdsA (Fuma_01569).
(3) 3-Deoxy-D-manno-octulosonate 8-phosphate => 3-Deoxy-D-manno-octulosonate. Reaction R03350. No gene is listed for this step.
(4) 3-Deoxy-D-manno-octulosonate => CMP-3-deoxy-D-manno-octulosonate. CTP + 3-Deoxy-D-manno-octulosonate <=> Diphosphate + CMP-3-deoxy-D-manno-octulosonate (R03351, EC 2.7.7.38). Catalysed by 3-deoxy-manno-octulosonate cytidylyltransferase (CMP-KDO synthetase): kdsB (Fuma_01798).

Reaction sequence 3 (genes listed for only part of it):
(1) UDP-N-acetyl-alpha-D-glucosamine => UDP-N-acetyl-2-amino-2-deoxy-D-glucuronate. UDP-N-acetyl-alpha-D-glucosamine + 2 NAD+ + H2O <=> UDP-N-acetyl-2-amino-2-deoxy-D-glucuronate + 2 NADH + 2 H+ (R00421, EC 1.1.1.136). Catalysed by UDP-N-acetyl-D-glucosamine dehydrogenase: wbpA (Fuma_05615).
(2) UDP-N-acetyl-2-amino-2-deoxy-D-glucuronate <=> UDP-N-acetyl-D-galactosaminuronic acid (R08706, EC 5.1.3.45). Catalysed by UDP-N-acetylglucosamine/UDP-N-acetyl-alpha-D-glucosaminouronate 4-epimerase: Fuma_05604.
(3) From the substrate of step 1: UDP-N-acetyl-alpha-D-glucosamine <=> UDP-N-acetyl-D-galactosamine (R00418, EC 5.1.3.7). Catalysed by UDP-N-acetylglucosamine/UDP-N-acetyl-alpha-D-glucosaminouronate 4-epimerase: Fuma_05604.
(4) UDP-N-acetyl-D-galactosamine => UDP-N-acetyl-D-galactosaminuronic acid. Reaction R06894. No gene is listed for this step.

Reaction sequence 4 (genes listed for only part of it):
(1) UDP-N-acetyl-alpha-D-glucosamine => UDP-N-acetyl-2-amino-2-deoxy-D-glucuronate. Reaction R00421 (wbpA), as in step 1 of reaction sequence 3.
(2) UDP-N-acetyl-2-amino-2-deoxy-D-glucuronate => UDP-2-acetamido-2-deoxy-alpha-D-ribo-hex-3-uluronate. UDP-N-acetyl-2-amino-2-deoxy-D-glucuronate + NAD+ <=> UDP-2-acetamido-2-deoxy-alpha-D-ribo-hex-3-uluronate + NADH + H+ (R10140, EC 1.1.1.335). Catalysed by UDP-N-acetyl-2-amino-2-deoxyglucuronate dehydrogenase: afr_5 (Fuma_06237).
(3) UDP-2-acetamido-2-deoxy-alpha-D-ribo-hex-3-uluronate => UDP-2-acetamido-3-amino-2,3-dideoxy-alpha-D-glucuronate. Reaction R10141. No gene is listed for this step.
(4) UDP-2-acetamido-3-amino-2,3-dideoxy-alpha-D-glucuronate => UDP-2,3-diacetamido-2,3-dideoxy-alpha-D-glucuronate. Acetyl-CoA + UDP-2-acetamido-3-amino-2,3-dideoxy-alpha-D-glucuronate <=> CoA + UDP-2,3-diacetamido-2,3-dideoxy-alpha-D-glucuronate (R10100, EC 2.3.1.201). Catalysed by UDP-2-acetamido-3-amino-2,3-dideoxy-glucuronate N-acetyltransferase: fdtC_2 (Fuma_05220).
(5) UDP-2,3-diacetamido-2,3-dideoxy-alpha-D-glucuronate => UDP-2,3-diacetamido-2,3-dideoxy-alpha-D-mannuronate. Reaction R09600. No gene is listed for this step.

Reaction sequence 5 (genes listed for only part of it):
(1) D-Glucose 1-phosphate => dTDP-glucose. dTTP + D-Glucose 1-phosphate <=> Diphosphate + dTDP-glucose (R02328, EC 2.7.7.24). Catalysed by glucose-1-phosphate thymidylyltransferase: rmlA (Fuma_05164).
(2) dTDP-glucose => dTDP-4-oxo-6-deoxy-D-glucose. dTDP-glucose <=> dTDP-4-oxo-6-deoxy-D-glucose + H2O (R06513, EC 4.2.1.46). Catalysed by dTDP-glucose 4,6-dehydratase: rffG_2 (Fuma_05163).
(3) dTDP-4-oxo-6-deoxy-D-glucose => dTDP-4-dehydro-beta-L-rhamnose. Reaction R06514. No gene is listed for this step.
(4) dTDP-4-dehydro-beta-L-rhamnose => dTDP-L-rhamnose. Reaction R02777. No gene is listed for this step.

Further reactions:
- UDP-glucose => UDP-glucuronate. UDP-glucose + H2O + 2 NAD+ <=> UDP-glucuronate + 2 NADH + 2 H+ (R00286, EC 1.1.1.22). Catalysed by UDPglucose 6-dehydrogenase: tuaD (Fuma_04754).
- CDP-3,6-dideoxy-D-glucose <=> CDP-3,6-dideoxy-D-mannose (R04266, EC 5.1.3.10). Catalysed by CDP-paratose 2-epimerase: rfbE_1 (Fuma_05606), rfbE_2 (Fuma_05609).
- UDP-N-acetyl-alpha-D-glucosamine <=> UDP-N-acetyl-D-mannosamine (R00420, EC 5.1.3.14). Catalysed by UDP-N-acetylglucosamine 2-epimerase (non-hydrolysing): wecB (Fuma_05224).
- D-Mannose 1-phosphate <=> GDP-mannose. GTP + D-Mannose 1-phosphate <=> Diphosphate + GDP-mannose (R00885, EC 2.7.7.13). Catalysed by mannose-1-phosphate guanylyltransferase: algA (Fuma_01261).
- D-Glucose 1-phosphate <=> UDP-glucose. UTP + D-Glucose 1-phosphate <=> Diphosphate + UDP-glucose (R00289, EC 2.7.7.9). Catalysed by UTP--glucose-1-phosphate uridylyltransferase: gtaB (Fuma_00678).
- N-Acetyl-alpha-D-glucosamine 1-phosphate => UDP-N-acetyl-alpha-D-glucosamine. UTP + N-Acetyl-alpha-D-glucosamine 1-phosphate <=> Diphosphate + UDP-N-acetyl-alpha-D-glucosamine (R00416, EC 2.7.7.23). Catalysed by UDP-N-acetylglucosamine/UDP-N-acetylgalactosamine diphosphorylase: Fuma_02169; bifunctional UDP-N-acetylglucosamine pyrophosphorylase / glucosamine-1-phosphate N-acetyltransferase: glmU (Fuma_04356).

Compounds on the reference map, across all species:
UDP-glucose; UDP-N-acetyl-alpha-D-glucosamine; GDP-mannose; D-Glucose 1-phosphate; CMP-N-acetylneuraminate; UDP-glucuronate; D-Ribulose 5-phosphate; UDP-N-acetyl-D-galactosamine; N-Acetylneuraminate; D-Mannose 6-phosphate; GDP-L-fucose; CDP-glucose; D-Mannose 1-phosphate; N-Acetyl-D-mannosamine; dTDP-4-dehydro-beta-L-rhamnose; dTDP-glucose; Ferricytochrome b5; Ferrocytochrome b5; D-Arabinose 5-phosphate; UDP-N-acetyl-D-mannosamine; 3-Deoxy-D-manno-octulosonate; CDP-4-dehydro-6-deoxy-D-glucose; GDP-4-dehydro-6-deoxy-D-mannose; CDP-abequose; UDP-L-rhamnose; UDP-L-iduronate; GDP-6-deoxy-D-talose; GDP-6-deoxy-D-mannose; dTDP-6-deoxy-beta-L-talose; dTDP-L-rhamnose; N-Glycoloyl-neuraminate; CDP-3,6-dideoxy-D-glucose; CDP-3,6-dideoxy-D-mannose; CMP-N-glycoloylneuraminate; UDP-4-dehydro-6-deoxy-D-glucose; CMP-3-deoxy-D-manno-octulosonate; N-Acetyl-D-mannosamine 6-phosphate; dTDP-4-amino-4,6-dideoxy-D-glucose; CDP-4-dehydro-3,6-dideoxy-D-glucose; dTDP-4-amino-4,6-dideoxy-D-galactose; 3-Deoxy-D-manno-octulosonate 8-phosphate; N-Acetyl-alpha-D-glucosamine 1-phosphate; UDP-N-acetyl-2-amino-2-deoxy-D-glucuronate; UDP-2-acetamido-4-dehydro-2,6-dideoxyglucose; UDP-2-acetamido-4-amino-2,4,6-trideoxy-alpha-D-glucose; Sedoheptulose 7-phosphate; dTDP-4-acetamido-4,6-dideoxy-D-glucose; UDP-N-acetyl-D-mannosaminouronate; N-Acetylneuraminate 9-phosphate; ADP-D-glycero-beta-D-manno-heptose; ADP-L-glycero-beta-D-manno-heptose; dTDP-D-fucose; D-glycero-beta-D-manno-Heptose 7-phosphate; D-glycero-beta-D-manno-Heptose 1-phosphate; D-glycero-beta-D-manno-Heptose 1,7-bisphosphate; dTDP-4-oxo-6-deoxy-D-glucose; dTDP-3-oxo-6-deoxy-D-glucose; dTDP-3-amino-3,6-dideoxy-D-glucose; UDP-N-acetyl-D-galactosaminuronic acid; UDP-L-Ara4N; UDP-L-Ara4FN; UDP-L-Ara4O; Undecaprenyl phosphate alpha-L-Ara4FN; Undecaprenyl phosphate alpha-L-Ara4N; CDP-4-dehydro-3,6-dideoxy-D-glucose epimer; CDP-ascarylose; UDP-4-keto-rhamnose; UDP-2,3-diacetamido-2,3-dideoxy-alpha-D-glucuronate; UDP-2,3-diacetamido-2,3-dideoxy-alpha-D-mannuronate; UDP-2-acetamido-2,6-dideoxy-beta-L-arabino-hexos-4-ulose; D-glycero-alpha-D-manno-Heptose 7-phosphate; D-glycero-alpha-D-manno-Heptose 1,7-bisphosphate; D-glycero-alpha-D-manno-Heptose 1-phosphate; GDP-D-glycero-alpha-D-manno-heptose; dTDP-3-amino-3,6-dideoxy-alpha-D-galactopyranose; dTDP-3-dehydro-6-deoxy-alpha-D-galactopyranose; UDP-4-amino-4,6-dideoxy-N-acetyl-beta-L-altrosamine; UDP-2,4-bis(acetamido)-2,4,6-trideoxy-beta-L-altropyranose; 2,4-Bis(acetamido)-2,4,6-trideoxy-beta-L-altropyranose; Pseudaminic acid; CMP-pseudaminic acid; dTDP-3-acetamido-3,6-dideoxy-alpha-D-galactopyranose; UDP-N,N'-diacetylbacillosamine; UDP-2-acetamido-3-amino-2,3-dideoxy-alpha-D-glucuronate; UDP-2-acetamido-2-deoxy-alpha-D-ribo-hex-3-uluronate; dTDP-4-acetamido-4,6-dideoxy-alpha-D-galactose; N,N'-Diacetyllegionaminate; CMP-N,N'-diacetyllegionaminate; 2,4-Diacetamido-2,4,6-trideoxy-D-mannopyranose; GDP-4-dehydro-3,6-dideoxy-alpha-D-mannose; GDP-beta-L-colitose; GDP-4-amino-4,6-dideoxy-alpha-D-mannose; GDP-4-acetamido-4,6-dideoxy-alpha-D-mannose; dTDP-alpha-D-fucofuranose; UDP-2-acetamido-2,6-dideoxy-beta-L-talose; UDP-2-acetamido-2,6-dideoxy-beta-L-lyxo-4-hexulose; UDP-N-acetyl-beta-L-fucosamine; 3-Deoxy-D-glycero-D-galacto-non-2-ulopyranosonate; 3-Deoxy-D-glycero-D-galacto-non-2-ulopyranosonate 9-phosphate; CMP-3-deoxy-D-glycero-D-galacto-non-2-ulopyranosonate; UDP-2-acetamido-2-deoxy-alpha-D-galacturonamide; UDP-2,3-dideoxy-2-acetamido-3-acetamidino-alpha-D-mannuronic acid; UDP-2-acetamido-4-(D-alanylamino)-2,4,6-trideoxy-alpha-D-glucopyranose; UDP-2-acetamido-4-(D-alanylamino)-2,4,6-trideoxy-alpha-D-mannopyranose; 2-Acetamido-4-(D-alanylamino)-2,4,6-trideoxy-D-mannopyranose; 5-N-Acetyl-7-N-(D-alanyl)-legionaminic acid; CMP-5-N-acetyl-7-N-(D-alanyl)-legionaminic acid; UDP-2,4-diacetamido-2,4,6-trideoxy-beta-L-idose; UDP-2,4-diacetamido-2,4,6-trideoxy-beta-L-gulose; 2,4-Diacetamido-2,4,6-trideoxy-beta-L-gulose; 5,7-Diacetamido-3,5,7,9-tetradeoxy-L-glycero-D-galacto-non-2-ulosonic acid; CMP-5,7-diacetamido-3,5,7,9-tetradeoxy-L-glycero-D-galacto-non-2-ulosonic acid; dTDP-3-acetamido-3,6-dideoxy-alpha-D-glucose; UDP-2-acetamido-2,6-dideoxy-alpha-D-galactose; UDP-2-acetamido-2,6-dideoxy-alpha-D-glucose; UDP-2,6-dideoxy-2-acetamidino-beta-L-galactose; UDP-4-amino-4,6-dideoxy-N-acetyl-beta-L-idosamine; GDP-N-formyl-alpha-D-perosamine; UDP-2-acetamido-4-amino-2,4,6-trideoxy-D-galactose; UDP-2-acetamido-2-deoxy-L-altruronic acid; UDP-N-acetyl-alpha-D-xylosamine; UDP-yelosamine

This pathway is O-Antigen nucleotide sugar biosynthesis - Fuerstiella marisgermanici.
KEGG pathway fmr00541
Class: Metabolism > Glycan biosynthesis and metabolism

Modules complete in this genome:
- GDP-L-Fuc biosynthesis, GDP-Man => GDP-L-Fuc (M01016)
- GDP-D-Rha4N biosynthesis, Fru-6P => GDP-D-Rha4N (M01006)

Related pathways:
- Pentose phosphate pathway; Fructose and mannose metabolism; Amino sugar and nucleotide sugar metabolism; Lipopolysaccharide biosynthesis
